MapMan bin: Cytoskeleton organisation > actin and tubulin folding > CCT chaperonin folding complex > subunit delta (CCT4)
Species: Ananas comosus
Database: MapMan bin assignment (PLAZA 5.0)
Identifier: 20.3.1.4
Parent bin: Cytoskeleton organisation > actin and tubulin folding > CCT chaperonin folding complex

Genes assigned to this bin (1):
- LOC109716471 (T-complex protein 1 subunit delta)
